Beta-carotene biosynthesis in Rosellinia necatrix

Class: Carotenoid biosynthesis. Proteins placed by automatic annotation (unreviewed entries).

Member: lycopene beta-cyclase (EC 5.5.1.19); 15-cis-phytoene synthase (EC 2.5.1.32). Genes: SAMD00023353_6600180 (A0A1W2TU49)
  all-trans-lycopene = gamma-carotene [RHEA:32219]
  gamma-carotene = all-trans-beta-carotene [RHEA:32239]
  2 (2E,6E,10E)-geranylgeranyl diphosphate = 15-cis-phytoene + 2 diphosphate [RHEA:34475]
